A KEGG organism pathway
Organism: Enterococcus rotai (Prokaryotes > Bacteria > Bacilli > Enterococcus)
Derived from the reference map by orthology, which does not show that the pathway is active here.
Only part of this genome's gene assignments is listed here.

Genes
* ATZ35_12845: peptidylprolyl isomerase [K03767; EC 5.2.1.8]

The pathway described above: Viral life cycle - HIV-1 - Enterococcus rotai
KEGG pathway erx03250
Class: Genetic Information Processing > Information processing in viruses
